Organism: Sequoiadendron giganteum
Source: MapMan bin assignment (PLAZA 5.0)

Genes assigned to this bin (3):
- SEGI_00327
- SEGI_06522
- SEGI_36037

MapMan bin: RNA processing > RNA 3'-end processing > snRNA maturation > DSP snRNA processing complex > component DSP4
Identifier: 16.3.2.1.4
Parent bin: RNA processing > RNA 3'-end processing > snRNA maturation > DSP snRNA processing complex
